S-adenosyl-L-methionine biosynthesis in Solemya velum gill symbiont

Class: Amino-acid biosynthesis. Proteins placed by automatic annotation (unreviewed entries).

Sub-pathway: S-adenosyl-L-methionine from L-methionine
Step 1 of 1: methionine adenosyltransferase (EC 2.5.1.6). Genes: metK (JV46_08250, A0A0B0HBM7)
  L-methionine + ATP + H2O = S-adenosyl-L-methionine + phosphate + diphosphate [RHEA:21080]
